A KEGG organism pathway
Organism: Persephonella marina (Prokaryotes > Bacteria > Aquificota > Persephonella)
Projected from a reference pathway through KEGG orthologs, so not all of it need apply to this organism.

Reactions
* dTDP-glucose => dTDP-4-oxo-6-deoxy-D-glucose. dTDP-glucose <=> dTDP-4-oxo-6-deoxy-D-glucose + H2O (R06513, EC 4.2.1.46). Catalysed by dTDP-glucose 4,6-dehydratase: PERMA_1747.
* D-Glucose 6-phosphate <=> 1D-myo-Inositol 3-phosphate (R07324, EC 5.5.1.4). Catalysed by myo-inositol-1-phosphate synthase: PERMA_0334, PERMA_1920.
* 1D-myo-Inositol 3-phosphate => myo-Inositol. 1D-myo-Inositol 3-phosphate + H2O <=> myo-Inositol + Orthophosphate (R01187, EC 3.1.3.25). Catalysed by myo-inositol-1(or 4)-monophosphatase: PERMA_0228.

Name of this pathway: Streptomycin biosynthesis - Persephonella marina
KEGG pathway pmx00521
Class: Metabolism > Biosynthesis of other secondary metabolites

Streptomycin is an aminocyclitol-aminoglycoside antibiotic produced by Streptomyces griseus. Streptomycin consists of aminocyclitol (streptidine), 6-deoxyhexose (streptose), and N-methyl-L-glucosamine moieties, which are formed by independent biosynthetic pathways. All of the moieties are derived from D-glucose. The streptidine moiety is synthesized via myo-inositol, which is then oxidized at C-1 and transaminated to give scyllo-inosamine. After phosphorylation, the compound is transamidinated by arginine. The same procedure is repeated at the C-3 position. The streptose moiety is made from D-glucose via a dTDP-glucose pathway. The exact biosynthetic route for the N-methyl-L-glucosamine moiety is unknown, though the biosynthetic gene cluster have been proposed.
